Organism: Silvibacterium dinghuense. Proteins placed by automatic annotation (unreviewed entries).

Other members. Genes: efp (ESZ00_01820, A0A4Q1SHQ9), efp (ESZ00_05555, A0A4Q1SIE2)

Pathway: polypeptide chain elongation (protein biosynthesis) in Silvibacterium dinghuense.
